Polypeptide chain elongation in Shimia abyssi

Class: Protein biosynthesis. Proteins placed by automatic annotation (unreviewed entries).

Other members. Genes: efp (CLV88_102142, A0A2P8FH12)
